One subsystem of 2382163.3 (emmamglass/ProbioticsAndWomensHealth), a genome-scale metabolic model of Streptococcus koreensis: 15 reactions and 21 genes.
The model file names no subsystems; reactions are grouped by the subsystem or pathway that their identifiers have in BiGG, VMH, KEGG or MetaCyc, so a group may be only a fragment of its pathway.
Identifiers like sip:N597_03990 are KEGG genes, often of other species, which seem to stand in for this genome's matching genes.

1. Rxnbwi-19.X, EC 2.7.1.23
   ATP + NAD <=> NADP + ADP + H+  (cytosol)
   Genes: sip:N597_03990

2. NAD diphosphatase, EC 3.6.1.22, 3.6.1.9
   H2O + NAD => Nicotinamide ribonucleotide + AMP + 2 H+  (cytosol)
   Genes: pin:Ping_1884 or apel:CA267_016805 or pet:PEIBARAKI_6324

3. Atp:Nicotinamide-Nucleotide Adenylyltransferase, Nucleus, EC 2.7.7.1, 2.7.7.18
   ATP + Nicotinamide ribonucleotide <=> NAD + PPi  (cytosol)
   Genes: obj:EIO64_03080 or mul:MUL_3692 or ski:D7D50_05350 or ski:D7D50_03730 or smf:Smon_0517

4. Nicotinamide ribonucleotide phosphohydrolase, EC 3.1.3.5
   H2O + Nicotinamide ribonucleotide <=> Phosphate + N-Ribosylnicotinamide  (cytosol)
   Genes: hip:CGSHiEE_04680 or scf:Spaf_1712 or bana:BARAN1_0251

5. N-Ribosylnicotinamide:orthophosphate ribosyltransferase, EC 2.4.2.1
   N-Ribosylnicotinamide + Phosphate <=> Nicotinamide + H+ + Ribose 1-phosphate  (cytosol)
   Genes: sip:N597_03715 or ski:D7D50_08430

6. Nicotinamidase, EC 3.5.1.19, 3.5.1.4
   H2O + Nicotinamide <=> NH3 + Niacin  (cytosol)
   Genes: tep:TepRe1_1603

7. Nicotinate Phosphoribosyltransferase, EC 2.4.2.11
   PPi + Nicotinate ribonucleotide <=> PRPP + Niacin  (cytosol)
   Genes: aaxa:NCTC10138_01451 or ski:D7D50_00615

8. Nicotinate D-ribonucleoside:orthophosphate ribosyltransferase, EC 2.4.2.1
   Nicotinate D-ribonucleoside + Phosphate <=> H+ + Niacin + Ribose 1-phosphate  (cytosol)
   Genes: sip:N597_03715 or ski:D7D50_08430

9. ATP:N-ribosylnicotinamide 5'-phosphotransferase, EC 2.7.1.22
   ATP + N-Ribosylnicotinamide <=> ADP + H+ + Nicotinamide ribonucleotide  (cytosol)
   Genes: ski:D7D50_03730 or smf:Smon_0517

10. Nicotinamide-D-ribonucleotide amidohydrolase, EC 3.5.1.42
   H2O + Nicotinamide ribonucleotide <=> NH3 + Nicotinate ribonucleotide  (cytosol)
   Genes: ski:D7D50_03480

11. Deamino-NAD+ nucleotidohydrolase, EC 3.6.1.22, 3.6.1.9
   Deamido-NAD + H2O <=> AMP + 2 H+ + Nicotinate ribonucleotide  (cytosol)
   Genes: pin:Ping_1884 or apel:CA267_016805 or pet:PEIBARAKI_6324

12. Atp:Nicotinamide-Nucleotide Adenylyltransferase, Nucleus, EC 2.7.7.1, 2.7.7.18
   ATP + Nicotinate ribonucleotide => PPi + Deamido-NAD  (cytosol)
   Genes: obj:EIO64_03080 or mul:MUL_3692 or ski:D7D50_05350 or ski:D7D50_03730 or smf:Smon_0517

13. Nad(+) Synthetase, EC 6.3.1.5, 6.3.5.1
   ATP + NH3 + Deamido-NAD => NAD + PPi + AMP + 2 H+  (cytosol)
   Genes: sig:N596_09580

14. Nicotinate D-ribonucleotide phosphohydrolase, EC 3.1.3.5
   H2O + Nicotinate ribonucleotide => Phosphate + Nicotinate D-ribonucleoside  (cytosol)
   Genes: hip:CGSHiEE_04680 or scf:Spaf_1712 or bana:BARAN1_0251

15. Maleamate Amidohydrolase, EC 3.5.1.107
   Maleate + NH3 <=> Maleamate + H2O  (cytosol)
   Genes: mhyd:GTQ55_10270 or osg:BST96_04575

Subsystem: Nicotinate and nicotinamide metabolism